One subsystem of AGORA2 Anaerobacillus macyae DSM 16346, a genome-scale metabolic model of Anaerobacillus macyae DSM 16346, version 2.01: 8 reactions and 11 genes.

1. Alanine dehydrogenase (EC 1.4.1.1)
   L-alanine + H2O + NAD+ <-> H+ + NADH + Ammonium + Pyruvate  (cytosol)
   Genes: AB986_RS16195
   MetaNetX MNXR81648

2. Alanine Racemase, EC 5.1.1.1
   L-alanine <-> D-alanine  (cytosol)
   Genes: AB986_RS17845
   Rhea 20252; KEGG R00401; MetaNetX MNXR95693

3. D-alanine--D-alanine ligase (EC 6.3.2.4)
   2 D-alanine + ATP -> ADP + D-Alanyl-D-alanine + H+ + phosphate  (cytosol)
   MetaNetX MNXR614

4. D-Amino acid dehydrogenase, EC 1.4.99.1
   D-alanine + FAD + H2O -> FADH2 + Ammonium + Pyruvate  (cytosol)
   Genes: AB986_RS12865 or AB986_RS02530
   MetaNetX MNXR82105

5. L-Asparagine Amidohydrolase / Cyanoamino Acid Metabolism / Nitrogen Metabolism Ec:3.5.1.1 Ec:3.5.1.38
   L-asparagine + H2O -> L-aspartate + Ammonium  (cytosol)
   Genes: AB986_RS02050
   MetaNetX MNXR81754

6. Argininosuccinate Synthase, EC 6.3.4.5
   L-aspartate + ATP + L-citrulline -> AMP + N(omega)-(L-Arginino)succinate + H+ + Diphosphate  (cytosol)
   Genes: AB986_RS03690
   Rhea 10935; KEGG R01954; MetaNetX MNXR95949

7. Argininosuccinate Lyase, EC 4.3.2.1
   N(omega)-(L-Arginino)succinate <-> L-arginine + Fumarate  (cytosol)
   Genes: AB986_RS15250 or AB986_RS03685
   Rhea 24023; KEGG R01086; MetaNetX MNXR95948

8. Aspartate Transaminase, EC 2.6.1.1
   2-Oxoglutarate + L-aspartate <-> L-glutamate + Oxaloacetate  (cytosol)
   Genes: AB986_RS02360 or AB986_RS10300 or AB986_RS18430
   Rhea 21827; KEGG R00355; MetaNetX MNXR96079

Genes: AB986_RS16195, AB986_RS17845, AB986_RS15250, AB986_RS03685, AB986_RS03690, AB986_RS02360, AB986_RS10300, AB986_RS18430, AB986_RS12865, AB986_RS02530, AB986_RS02050

Subsystem: Alanine and aspartate metabolism